A KEGG organism pathway
Organism: Peteryoungia desertarenae (Prokaryotes > Bacteria > Alphaproteobacteria > Peteryoungia)
Derived from the reference map by orthology, which does not show that the pathway is active here.
Only part of this genome's gene assignments is listed here.

Reaction sequence 1:
(1) L-Aspartate => 4-Phospho-L-aspartate. ATP + L-Aspartate <=> ADP + 4-Phospho-L-aspartate (R00480, EC 2.7.2.4). Catalysed by aspartate kinase: FE840_002665.
(2) 4-Phospho-L-aspartate => L-Aspartate 4-semialdehyde. L-Aspartate 4-semialdehyde + Orthophosphate + NADP+ <=> 4-Phospho-L-aspartate + NADPH + H+ (R02291, EC 1.2.1.11). Catalysed by aspartate-semialdehyde dehydrogenase: FE840_004325.
(3) L-Aspartate 4-semialdehyde => (2S,4S)-4-Hydroxy-2,3,4,5-tetrahydrodipicolinate. L-Aspartate 4-semialdehyde + Pyruvate <=> (2S,4S)-4-Hydroxy-2,3,4,5-tetrahydrodipicolinate + H2O (R10147, EC 4.3.3.7). Catalysed by 4-hydroxy-tetrahydrodipicolinate synthase: FE840_010490, FE840_019150, FE840_019510.
(4) (2S,4S)-4-Hydroxy-2,3,4,5-tetrahydrodipicolinate => 2,3,4,5-Tetrahydrodipicolinate. 2,3,4,5-Tetrahydrodipicolinate + NAD+ + H2O <=> (2S,4S)-4-Hydroxy-2,3,4,5-tetrahydrodipicolinate + NADH + H+ (R04198, EC 1.17.1.8). Catalysed by 4-hydroxy-tetrahydrodipicolinate reductase: FE840_005535. Alternatively: 2,3,4,5-Tetrahydrodipicolinate + NADP+ + H2O <=> (2S,4S)-4-Hydroxy-2,3,4,5-tetrahydrodipicolinate + NADPH + H+ (R04199, EC 1.17.1.8). Catalysed by 4-hydroxy-tetrahydrodipicolinate reductase: FE840_005535.
(5) 2,3,4,5-Tetrahydrodipicolinate => N-Succinyl-2-L-amino-6-oxoheptanedioate. Succinyl-CoA + 2,3,4,5-Tetrahydrodipicolinate + H2O <=> CoA + N-Succinyl-2-L-amino-6-oxoheptanedioate (R04365, EC 2.3.1.117). Catalysed by 2,3,4,5-tetrahydropyridine-2,6-dicarboxylate N-succinyltransferase: dapD (FE840_006565).
(6) N-Succinyl-2-L-amino-6-oxoheptanedioate <=> N-Succinyl-LL-2,6-diaminoheptanedioate. N-Succinyl-LL-2,6-diaminoheptanedioate + 2-Oxoglutarate <=> N-Succinyl-2-L-amino-6-oxoheptanedioate + L-Glutamate (R04475, EC 2.6.1.17). Catalysed by acetylornithine/N-succinyldiaminopimelate aminotransferase: FE840_006835.
(7) N-Succinyl-LL-2,6-diaminoheptanedioate => LL-2,6-Diaminoheptanedioate. N-Succinyl-LL-2,6-diaminoheptanedioate + H2O <=> Succinate + LL-2,6-Diaminoheptanedioate (R02734, EC 3.5.1.18). Catalysed by succinyl-diaminopimelate desuccinylase: dapE (FE840_006560).
(8) LL-2,6-Diaminoheptanedioate <=> meso-2,6-Diaminoheptanedioate (R02735, EC 5.1.1.7). Catalysed by diaminopimelate epimerase: FE840_004210.
(9) meso-2,6-Diaminoheptanedioate => L-Lysine. meso-2,6-Diaminoheptanedioate <=> L-Lysine + CO2 (R00451, EC 4.1.1.20). Catalysed by diaminopimelate decarboxylase: lysA (FE840_002885).

Further reactions:
meso-2,6-Diaminoheptanedioate => UDP-N-acetylmuramoyl-L-alanyl-gamma-D-glutamyl-meso-2,6-diaminopimelate. ATP + UDP-N-acetylmuramoyl-L-alanyl-D-glutamate + meso-2,6-Diaminoheptanedioate <=> ADP + Orthophosphate + UDP-N-acetylmuramoyl-L-alanyl-gamma-D-glutamyl-meso-2,6-diaminopimelate (R02788, EC 6.3.2.13). Catalysed by UDP-N-acetylmuramoyl-L-alanyl-D-glutamate--2,6-diaminopimelate ligase: FE840_015585.
UDP-N-acetylmuramoyl-L-alanyl-gamma-D-glutamyl-meso-2,6-diaminopimelate => UDP-N-acetylmuramoyl-L-alanyl-D-glutamyl-6-carboxy-L-lysyl-D-alanyl-D-alanine. ATP + UDP-N-acetylmuramoyl-L-alanyl-gamma-D-glutamyl-meso-2,6-diaminopimelate + D-Alanyl-D-alanine <=> ADP + Orthophosphate + UDP-N-acetylmuramoyl-L-alanyl-D-glutamyl-6-carboxy-L-lysyl-D-alanyl-D-alanine (R04617, EC 6.3.2.10). Catalysed by UDP-N-acetylmuramoyl-tripeptide--D-alanyl-D-alanine ligase: FE840_015580.
L-Homoserine <=> L-Aspartate 4-semialdehyde. L-Homoserine + NAD+ <=> L-Aspartate 4-semialdehyde + NADH + H+ (R01773, EC 1.1.1.3). Catalysed by homoserine dehydrogenase: FE840_012650.
L-Homoserine <=> L-Aspartate 4-semialdehyde. L-Homoserine + NADP+ <=> L-Aspartate 4-semialdehyde + NADPH + H+ (R01775, EC 1.1.1.3). Catalysed by homoserine dehydrogenase: FE840_012650.

Name of this pathway: Lysine biosynthesis - Peteryoungia desertarenae
KEGG pathway pdes00300
Class: Metabolism > Amino acid metabolism

Modules complete in this genome:
Lysine biosynthesis, succinyl-DAP pathway, aspartate => lysine (M00016)
